Pathway: Glycine, serine and threonine metabolism - Paracoccus aminovorans
KEGG pathway pamn00260
Organism: Paracoccus aminovorans (Prokaryotes > Bacteria > Alphaproteobacteria > Paracoccus)
Genes are placed on KEGG's reference pathway by orthology. The organism may not use every step.
Class: Metabolism > Amino acid metabolism

Serine is derived from 3-phospho-D-glycerate, an intermediate of glycolysis, and glycine is derived from serine. Threonine is an essential amino acid, which animals cannot synthesize. In bacteria and plants, threonine is derived from aspartate.

Serine biosynthesis, glycerate-3P => serine (module M00020, complete in this genome):
1. 3-Phospho-D-glycerate <=> 3-Phosphonooxypyruvate. 3-Phospho-D-glycerate + NAD+ <=> 3-Phosphonooxypyruvate + NADH + H+ (R01513, EC 1.1.1.95). Catalysed by D-3-phosphoglycerate dehydrogenase / 2-oxoglutarate reductase: serA (JCM7685_2668).
2. 3-Phosphonooxypyruvate <=> O-Phospho-L-serine. O-Phospho-L-serine + 2-Oxoglutarate <=> 3-Phosphonooxypyruvate + L-Glutamate (R04173, EC 2.6.1.52). Catalysed by phosphoserine aminotransferase: serC (JCM7685_2669).
3. O-Phospho-L-serine => L-Serine. O-Phospho-L-serine + H2O <=> L-Serine + Orthophosphate (R00582, EC 3.1.3.3). Catalysed by phosphoserine phosphatase: serB (JCM7685_2670).

Betaine biosynthesis, choline => betaine (module M00555, complete in this genome):
1. Choline => Betaine aldehyde. Choline + Acceptor <=> Betaine aldehyde + Reduced acceptor (R01025, EC 1.1.99.1). Catalysed by choline dehydrogenase: betA (JCM7685_1241).
2. Betaine aldehyde => Betaine. Betaine aldehyde + NAD+ + H2O <=> Betaine + NADH + 2 H+ (R02565, EC 1.2.1.8). Catalysed by betaine-aldehyde dehydrogenase: betB (JCM7685_1240). Alternatively: Betaine aldehyde + NADP+ + H2O <=> Betaine + NADPH + 2 H+ (R02566, EC 1.2.1.8). Catalysed by betaine-aldehyde dehydrogenase: betB.

Glycine cleavage system (module M00621, complete in this genome):
1. Glycine + Lipoylprotein <=> [Protein]-S8-aminomethyldihydrolipoyllysine + CO2 (R03425, EC 1.4.4.2). Catalysed by glycine cleavage system P protein (glycine dehydrogenase): gcvP (JCM7685_2810).
2. [Protein]-S8-aminomethyldihydrolipoyllysine + Tetrahydrofolate <=> Dihydrolipoylprotein + 5,10-Methylenetetrahydrofolate + Ammonia (R04125, EC 2.1.2.10). Catalysed by glycine cleavage system T protein (aminomethyltransferase): gcvT (JCM7685_2812), pAMV3p0189.
3. Dihydrolipoylprotein => Lipoylprotein. Dihydrolipoylprotein + NAD+ <=> Lipoylprotein + NADH + H+ (R03815, EC 1.8.1.4). Catalysed by dihydrolipoyl dehydrogenase: lpd1 (JCM7685_2492), lpd3 (JCM7685_2556), pAMV3p0452.
4. From the substrate of step 2: Glycine + Tetrahydrofolate => Ammonia + 5,10-Methylenetetrahydrofolate. Glycine + Tetrahydrofolate + NAD+ <=> 5,10-Methylenetetrahydrofolate + Ammonia + CO2 + NADH + H+ (R01221, EC 1.4.1.27). Catalysed by glycine cleavage system P protein (glycine dehydrogenase): gcvP; dihydrolipoyl dehydrogenase: lpd1, lpd3, pAMV3p0452; glycine cleavage system T protein (aminomethyltransferase): gcvT, pAMV3p0189; glycine cleavage system H protein: gcvH (JCM7685_2811).

Threonine biosynthesis, aspartate => homoserine => threonine (module M00018, partly present):
1. L-Aspartate => 4-Phospho-L-aspartate. ATP + L-Aspartate <=> ADP + 4-Phospho-L-aspartate (R00480, EC 2.7.2.4). Catalysed by aspartate kinase: lysC (JCM7685_2321).
2. 4-Phospho-L-aspartate => L-Aspartate 4-semialdehyde. L-Aspartate 4-semialdehyde + Orthophosphate + NADP+ <=> 4-Phospho-L-aspartate + NADPH + H+ (R02291, EC 1.2.1.11). Catalysed by aspartate-semialdehyde dehydrogenase: asd (JCM7685_3013).
3. L-Aspartate 4-semialdehyde <=> L-Homoserine. L-Homoserine + NAD+ <=> L-Aspartate 4-semialdehyde + NADH + H+ (R01773, EC 1.1.1.3). Catalysed by homoserine dehydrogenase: JCM7685_1573. Alternatively: L-Homoserine + NADP+ <=> L-Aspartate 4-semialdehyde + NADPH + H+ (R01775, EC 1.1.1.3). Catalysed by homoserine dehydrogenase: JCM7685_1573.
4. L-Homoserine => O-Phospho-L-homoserine. Reaction R01771. No gene is listed for this step.
5. O-Phospho-L-homoserine => L-Threonine. O-Phospho-L-homoserine + H2O <=> L-Threonine + Orthophosphate (R01466, EC 4.2.3.1). Catalysed by threonine synthase: thrC (JCM7685_1280).

Betaine degradation, bacteria, betaine => pyruvate (module M00975, partly present):
1. Betaine => N,N-Dimethylglycine. Reaction R13016. No gene is listed for this step.
2. N,N-Dimethylglycine => Sarcosine. Reaction R01564 or R01565 or R13028. No gene is listed for this step.
3. Sarcosine => Glycine. Sarcosine + H2O + Oxygen <=> Glycine + Formaldehyde + Hydrogen peroxide (R00610, EC 1.5.3.1). Catalysed by sarcosine oxidase, subunit alpha: soxA (JCM7685_0731); sarcosine oxidase, subunit beta: soxB (JCM7685_0728); sarcosine oxidase, subunit delta: soxD (JCM7685_0730); sarcosine oxidase, subunit gamma: soxG (JCM7685_0732). Alternatively: Sarcosine + Tetrahydrofolate + Oxygen <=> Glycine + 5,10-Methylenetetrahydrofolate + Hydrogen peroxide (R12967, EC 1.5.3.24). Catalysed by sarcosine oxidase, subunit alpha: soxA; sarcosine oxidase, subunit beta: soxB; sarcosine oxidase, subunit delta: soxD; sarcosine oxidase, subunit gamma: soxG.
4. Glycine <=> L-Serine. 5,10-Methylenetetrahydrofolate + Glycine + H2O <=> Tetrahydrofolate + L-Serine (R00945, EC 2.1.2.1). Catalysed by glycine hydroxymethyltransferase: glyA (JCM7685_1189), glyA (pAMV1p0128).
5. L-Serine => Pyruvate. L-Serine <=> Pyruvate + Ammonia (R00220, EC 4.3.1.17, 4.3.1.19). Catalysed by L-serine dehydratase: sdaA (JCM7685_0998); threonine dehydratase: JCM7685_0711.

Further reactions:
  L-Threonine <=> Glycine. L-Threonine <=> Glycine + Acetaldehyde (R00751, EC 4.1.2.48). Catalysed by threonine aldolase: JCM7685_1559.
  Glycine <=> Glyoxylate. Glycine + 2-Oxoglutarate <=> Glyoxylate + L-Glutamate (R00372, EC 2.6.1.44). Catalysed by alanine-glyoxylate transaminase / serine-glyoxylate transaminase / serine-pyruvate transaminase: JCM7685_0581.
  Creatine => Sarcosine. Creatine + H2O <=> Sarcosine + Urea (R01566, EC 3.5.3.3). Catalysed by creatinase: JCM7685_2117, pAMV3p0177.
  Glycine => 5-Aminolevulinate. Succinyl-CoA + Glycine <=> 5-Aminolevulinate + CoA + CO2 (R00830, EC 2.3.1.37). Catalysed by 5-aminolevulinate synthase: JCM7685_1352.
  Glycine <=> L-Allothreonine. L-Allothreonine <=> Glycine + Acetaldehyde (R06171, EC 4.1.2.48). Catalysed by threonine aldolase: JCM7685_1559.
  L-Threonine => 2-Oxobutanoate. L-Threonine <=> 2-Oxobutanoate + Ammonia (R00996, EC 4.3.1.19). Catalysed by threonine dehydratase: JCM7685_0711.
  L-Serine <=> Hydroxypyruvate. L-Serine + Pyruvate <=> Hydroxypyruvate + L-Alanine (R00585, EC 2.6.1.51). Catalysed by alanine-glyoxylate transaminase / serine-glyoxylate transaminase / serine-pyruvate transaminase: JCM7685_0581.
  L-Serine <=> Glycine. L-Serine + Glyoxylate <=> Hydroxypyruvate + Glycine (R00588, EC 2.6.1.45). Catalysed by alanine-glyoxylate transaminase / serine-glyoxylate transaminase / serine-pyruvate transaminase: JCM7685_0581.
  L-Serine => L-Tryptophan. L-Serine + Indoleglycerol phosphate <=> L-Tryptophan + D-Glyceraldehyde 3-phosphate + H2O (R02722, EC 4.2.1.20). Catalysed by tryptophan synthase alpha chain: trpA (pAMV3p0272); tryptophan synthase beta chain: trpB (JCM7685_1992).
  D-Glycerate <=> Hydroxypyruvate. D-Glycerate + NAD+ <=> Hydroxypyruvate + NADH + H+ (R01388, EC 1.1.1.81). Catalysed by glyoxylate/hydroxypyruvate reductase: JCM7685_1837.
  D-Glycerate <=> Hydroxypyruvate. D-Glycerate + NADP+ <=> Hydroxypyruvate + NADPH + H+ (R01392, EC 1.1.1.79, 1.1.1.81). Catalysed by glyoxylate/hydroxypyruvate reductase: JCM7685_1837.
  D-Glycerate => 2-Phospho-D-glycerate. D-Glycerate + ATP <=> 2-Phospho-D-glycerate + ADP (R08572, EC 2.7.1.165). Catalysed by glycerate 2-kinase: gck (pAMV1p0136).
  2-Phospho-D-glycerate <=> 3-Phospho-D-glycerate (R01518, EC 5.4.2.12). Catalysed by 2,3-bisphosphoglycerate-independent phosphoglycerate mutase: gpmI (JCM7685_0461).

Compounds on the reference map, across all species:
CO2; Ammonia; Pyruvate; Glycine; Glyoxylate; L-Aspartate; L-Serine; L-Tryptophan; L-Cysteine; Tetrahydrofolate; 2-Oxobutanoate; Choline; 5,10-Methylenetetrahydrofolate; Hydroxypyruvate; L-Threonine; 3-Phospho-D-glycerate; Sarcosine; D-Glycerate; L-Homoserine; Creatine; 5-Aminolevulinate; L-Aspartate 4-semialdehyde; Methylglyoxal; Betaine aldehyde; Guanidinoacetate; 2-Phospho-D-glycerate; Betaine; D-Serine; 1,3-Diaminopropane; O-Phospho-L-serine; N,N-Dimethylglycine; O-Phospho-L-homoserine; [Protein]-S8-aminomethyldihydrolipoyllysine; Aminoacetone; Lipoylprotein; L-Cystathionine; Phosphatidylserine; Dihydrolipoylprotein; 4-Phospho-L-aspartate; (R)-1-Aminopropan-2-ol; 3-Phosphonooxypyruvate; L-2,4-Diaminobutanoate; L-2-Amino-3-oxobutanoic acid; L-Allothreonine; Ectoine; N(gamma)-Acetyldiaminobutyrate; 5-Hydroxyectoine; N(alpha)-Acetyl-L-2,4-diaminobutyrate

Modules complete in this genome:
  Serine biosynthesis, glycerate-3P => serine (M00020)
  Betaine biosynthesis, choline => betaine (M00555)
  Glycine cleavage system (M00621)

Related pathways:
  Glycolysis / Gluconeogenesis; Citrate cycle (TCA cycle); Purine metabolism; Alanine, aspartate and glutamate metabolism; Cysteine and methionine metabolism; Valine, leucine and isoleucine biosynthesis; Lysine biosynthesis; Arginine and proline metabolism; Cyanoamino acid metabolism; D-Amino acid metabolism; Glycerophospholipid metabolism; Pyruvate metabolism; Glyoxylate and dicarboxylate metabolism; Propanoate metabolism; Methane metabolism; Porphyrin metabolism; Sulfur metabolism
